# Various types of N-glycan biosynthesis - Epinephelus lanceolatus (giant grouper)
KEGG pathway ely00513
Organism: Epinephelus lanceolatus (giant grouper) (Eukaryotes > Animals > Fishes > other Teleostei)
Genes are placed on KEGG's reference pathway by orthology. The organism may not use every step.
Class: Metabolism > Glycan biosynthesis and metabolism

Reactions
(Glc)3 (GlcNAc)2 (Man)9 (PP-Dol)1 + Protein asparagine => Dolichyl diphosphate + (Glc)3 (GlcNAc)2 (Man)9 (Asn)1. Protein asparagine + G00008 <=> Dolichyl diphosphate + G00009 (R05976, EC 2.4.99.18). Catalysed by dolichyl-diphosphooligosaccharide---protein glycosyltransferase subunit 4: ost4 (117270959); dolichyl-diphosphooligosaccharide---protein glycosyltransferase: 117263646, stt3a (117269513); dolichyl-diphosphooligosaccharide---protein glycosyltransferase subunit 1 (ribophorin I): rpn1 (117257507); dolichyl-diphosphooligosaccharide---protein glycosyltransferase subunit 2 (ribophorin II): rpn2 (117257464); dolichyl-diphosphooligosaccharide---protein glycosyltransferase subunit DAD1/OST2: dad1 (117271717); dolichyl-diphosphooligosaccharide---protein glycosyltransferase subunit DDOST/WBP1: ddost (117257748); dolichyl-diphosphooligosaccharide---protein glycosyltransferase subunit MAGT1/TUSC3: tusc3 (117254585), magt1 (117261215); oligosaccharyltransferase complex subunit OSTC: ostc (117272730); transmembrane protein 258: tmem258 (117261742); dolichyl-diphosphooligosaccharide--protein glycosyltransferase subunit KCP2: krtcap2 (117265789).
(GlcNAc)2 (Man)9 (Asn)1 => (GlcNAc)2 (Man)8 (Asn)1. H2O + G00011 <=> D-Mannose + G10694 (R06722, EC 3.2.1.209). Catalysed by endoplasmic reticulum Man9GlcNAc2 1,2-alpha-mannosidase: man1b1b (117251930), man1b1a (117270132).
(GlcNAc)2 (Man)8 (Asn)1 => (GlcNAc)2 (Man)5 (Asn)1. G10694 + 3 H2O <=> G00012 + 3 D-Mannose (R12479, EC 3.2.1.113). Catalysed by mannosyl-oligosaccharide alpha-1,2-mannosidase: man1a2 (117251344), 117266098, man1a1 (117270811).
(GlcNAc)2 (Man)5 (Asn)1 => (GlcNAc)3 (Man)5 (Asn)1. UDP-N-acetyl-D-glucosamine + G00012 <=> UDP + G00013 (R05983, EC 2.4.1.101). Catalysed by alpha-1,3-mannosyl-glycoprotein beta-1,2-N-acetylglucosaminyltransferase: mgat1b (117263573), mgat1a (117265304).
(GlcNAc)3 (Man)5 (Asn)1 => (GlcNAc)3 (Man)3 (Asn)1. G00013 + 2 H2O <=> G00014 + 2 alpha-D-Mannose (R05984, EC 3.2.1.114). Catalysed by alpha-mannosidase II: man2a2 (117262193), man2a1 (117270133).
(GlcNAc)3 (Man)3 (Asn)1 => (GlcNAc)4 (Man)3 (Asn)1. UDP-N-acetyl-D-glucosamine + G00014 <=> UDP + G00015 (R05985, EC 2.4.1.143). Catalysed by alpha-1,6-mannosyl-glycoprotein beta-1,2-N-acetylglucosaminyltransferase: si:ch73-91k6.2 (117270410), mgat2 (117270422).
(GlcNAc)4 (Man)3 (Asn)1 => Core fucose. GDP-L-fucose + G00015 <=> GDP + Core fucose (R05988, EC 2.4.1.68). Catalysed by glycoprotein 6-alpha-L-fucosyltransferase: fut8b (117270912).
Core fucose => (Gal)2 (GlcNAc)4 (LFuc)1 (Man)3 (Asn)1. 2 UDP-D-galactose + Core fucose <=> 2 UDP + G00017 (R05989, EC 2.4.1.38). Catalysed by beta-1,4-galactosyltransferase 1: 117250533, 117250550, 117250570, b4galt1l (117256405), 117264448, 117264493, 117264494, 117265022, 117265080; beta-1,4-galactosyltransferase 2: b4galt2 (117272280); beta-1,4-galactosyltransferase 3: b4galt3 (117258391), 117265781.
(GlcNAc)3 (Man)3 (Asn)1 => (GlcNAc)3 (LFuc)1 (Man)3 (Asn)1. GDP-L-fucose + G00014 <=> GDP + G10770 (R09319, EC 2.4.1.68). Catalysed by glycoprotein 6-alpha-L-fucosyltransferase: fut8b.
(Gal)1 (GlcNAc)3 (LFuc)1 (Man)3 (Asn)1 => (Gal)1 (GlcNAc)2 (LFuc)1 (Man)3 (Asn)1. G13057 + H2O <=> N-Acetyl-D-glucosamine + G13058 (R09323, EC 3.2.1.52). Catalysed by hexosaminidase: hexd (117247065).
UDP-N-acetyl-D-glucosamine + N-Acetyl-D-glucosaminyldiphosphodolichol <=> UDP + N,N'-Chitobiosyldiphosphodolichol (R05970, EC 2.4.1.141). Catalysed by beta-1,4-N-acetylglucosaminyltransferase: 117251680.
GDP-D-mannose + N,N'-Chitobiosyldiphosphodolichol <=> GDP + G00003 (R05972, EC 2.4.1.142). Catalysed by beta-1,4-mannosyltransferase: alg1 (117268034).
GDP-D-mannose + G00003 <=> GDP + G00004 (R05973, EC 2.4.1.132). Catalysed by alpha-1,3/alpha-1,6-mannosyltransferase: alg2 (117266145).
UDP-N-acetyl-D-glucosamine + G00015 <=> UDP + G00020 (R05987, EC 2.4.1.145). Catalysed by alpha-1,3-mannosylglycoprotein beta-1,4-N-acetylglucosaminyltransferase A/B: mgat4a (117251420), mgat4b (117260769), 117261473.
G00005 + GDP-D-mannose <=> G10526 + GDP (R06127, EC 2.4.1.131). Catalysed by alpha-1,2-mannosyltransferase: 117249389, alg11 (117249821).
G10526 + GDP-D-mannose <=> G00006 + GDP (R06128, EC 2.4.1.131). Catalysed by alpha-1,2-mannosyltransferase: 117249389, alg11.
GDP-D-mannose + G00004 <=> GDP + G00005 (R06238, EC 2.4.1.257). Catalysed by alpha-1,3/alpha-1,6-mannosyltransferase: alg2.
Dolichyl phosphate D-mannose + G00006 <=> Dolichyl phosphate + G10595 (R06258, EC 2.4.1.258). Catalysed by alpha-1,3-mannosyltransferase: alg3 (117272230).
Dolichyl phosphate D-mannose + G10596 <=> Dolichyl phosphate + G10597 (R06260, EC 2.4.1.260). Catalysed by alpha-1,6-mannosyltransferase: alg12 (117249287).
Dolichyl phosphate D-mannose + G10597 <=> Dolichyl phosphate + G00007 (R06261, EC 2.4.1.261). Catalysed by alpha-1,2-mannosyltransferase: alg9 (117272094).

Interactions and regulation (reference wiring, genes placed by orthology)
man1b1b/man1b1a is linked to man1a2/man1a1/117266098 [MAN1A_C] (relation type not given).
man1a2/man1a1/117266098 [MAN1A_C] is linked to mgat1b/mgat1a (relation type not given).
mgat1b/mgat1a is linked to man2a2/man2a1 (relation type not given).
man2a2/man2a1 is linked to mgat2/si:ch73-91k6.2 (relation type not given).

Other genes on the map
st3gal3b (117271866): N-acetyllactosaminide alpha-2,3-sialyltransferase (sialyltransferase 6) [K00781; EC 2.4.3.6]
b4galnt3b (117262120): beta-1,4-N-acetylgalactosaminyltransferase 3 [K09656; EC 2.4.1.244]
b4galnt4a (117262290): beta-1,4-N-acetylgalactosaminyltransferase 4 [K09657; EC 2.4.1.244]
chst8 (117256581): carbohydrate 4-sulfotransferase 8 [K09672; EC 2.8.2.-]
117262070: carbohydrate 4-sulfotransferase 8 [K09672; EC 2.8.2.-]
hexa (117261717): beta-hexosaminidase subunit alpha isoform X1 [K12373; EC 3.2.1.52]
hexb (117269703): beta-hexosaminidase subunit beta isoform X1 [K12373; EC 3.2.1.52]

Modules complete in this genome
N-glycosylation by oligosaccharyltransferase (M00072)
